One subsystem of EMBL GEMs Mucilaginibacter lappiensis ATCC BAA 1855, a genome-scale metabolic model of Mucilaginibacter lappiensis ATCC BAA 1855: 29 reactions and 9 genes.
The model file names no subsystems; reactions are grouped by the subsystem or pathway that their identifiers have in BiGG, VMH, KEGG or MetaCyc, so a group may be only a fragment of its pathway.

reaction | equation | compartment | EC | gene rule | PMID
1,4-alpha-D-glucan transport via diffusion (extracellular to periplasm) irreversible | 1,4-alpha-D-glucan [extracellular space] => 1,4-alpha-D-glucan [periplasm] | several | 2.4.1.161 | - | -
3,4DHBZt2 | 3,4-Dihydroxybenzoate [extracellular space] <=> 3,4-Dihydroxybenzoate [periplasm] | several | - | WP_076374868.1 | -
4-hydroxybenzaldehyde transport via diffusion (extracellular to periplasm) | 4-Hydroxybenzaldehyde [extracellular space] <=> 4-Hydroxybenzaldehyde [periplasm] | several | - | WP_076373363.1 or WP_076373899.1 | -
4-Hydroxybenzoate transport (extracellular) | 4-Hydroxybenzoate [extracellular space] <=> 4-Hydroxybenzoate [periplasm] | several | - | WP_076373363.1 or WP_076373899.1 | -
Arsenate transporter (extracellular to periplasm) | Arsenate [extracellular space] <=> Arsenate [periplasm] | several | - | WP_076373363.1 or WP_076373899.1 | -
Benzaldehyde transport via diffusion (Extra-organism to periplasm) | Benzaldehyde [periplasm] <=> Benzaldehyde [extracellular space] | several | - | WP_076373363.1 or WP_076373899.1 | -
Benzoate transport via diffusion (extracellular to periplasm) | Benzoate [extracellular space] <=> Benzoate [periplasm] | several | - | WP_076373363.1 or WP_076373899.1 | -
CHOLS LPAREN ex RPAREN | Choline sulfate [extracellular space] <=> Choline sulfate [periplasm] | several | - | WP_076371196.1 | -
Deoxyadenosine transport via diffusion (extracellular to periplasm) | Deoxyadenosine [extracellular space] <=> Deoxyadenosine [periplasm] | several | - | - | -
Deoxycytidine transport via diffusion (extracellular to periplasm) | Deoxycytidine [extracellular space] <=> Deoxycytidine [periplasm] | several | - | - | -
Fatty acid (dodecanoate) transport via facilitated irreversible diffusion (extracellular to periplasm) | Dodecanoate (n-C12:0) [extracellular space] => Dodecanoate (n-C12:0) [periplasm] | several | - | WP_076374149.1 | -
Deoxyuridine transport via diffusion (extracellular to periplasm) | Deoxyuridine [extracellular space] <=> Deoxyuridine [periplasm] | several | - | - | -
Fe-enterobactin transport via ton system (extracellular) | Fe-enterobactin [extracellular space] + H+ [periplasm] => H+ [cytosol] + Fe-enterobactin [periplasm] | several | - | - | -
Guanine transport via diffusion (extracellular to periplasm) | Guanine [extracellular space] <=> Guanine [periplasm] | several | - | WP_076373363.1 or WP_076373899.1 | -
Hexadecanoate transport via facilitated irreversible diffusion (extracellular to periplasm) | Hexadecanoate (n-C16:0) [extracellular space] => Hexadecanoate (n-C16:0) [periplasm] | several | - | WP_076374149.1 | -
Hexadecenoate transport via facilitated irreversible diffusion (extracellular to periplasm) | Hexadecenoate (n-C16:1) [extracellular space] => Hexadecenoate (n-C16:1) [periplasm] | several | - | WP_076374149.1 | -
4-hydroxyphenylacetate transport via diffusion (extracellular to periplasm) | 4-Hydroxyphenylacetate [extracellular space] <=> 4-Hydroxyphenylacetate [periplasm] | several | - | WP_076373946.1 | -
Isobutyrate transport via diffusion (extracellular to periplasm) | Isobutyrate [extracellular space] <=> Isobutyrate [periplasm] | several | - | WP_076373363.1 or WP_076373899.1 | -
Octadecanoate transport via facilitated irreversible diffusion (extracellular to periplasm) | Octadecanoate (n-C18:0) [extracellular space] => Octadecanoate (n-C18:0) [periplasm] | several | - | WP_076374149.1 | -
Octadecenoate (n-C18:1) transport via facilitated irreversible diffusion (extracellular to periplasm) | Octadecenoate (n-C18:1) [extracellular space] => Octadecenoate (n-C18:1) [periplasm] | several | - | WP_076374149.1 | -
Protoheme transport irreversible out via diffusion (periplasm to extracellular) | Protoheme [periplasm] => Protoheme [extracellular space] | several | - | - | -
Salmochelin S4 Fe III transport via ton system extracellular | H+ [periplasm] + Salmochelin-S4-Fe-III [extracellular space] => H+ [cytosol] + Salmochelin-S4-Fe-III [periplasm] | several | - | - | -
Toluene  outer membrane porin transport | Toluene [extracellular space] <=> Toluene [periplasm] | several | - | WP_076373363.1 or WP_076373899.1 | -
Tetradecanoate transport via facilitated irreversible diffusion (extracellular to periplasm) | Tetradecanoate (n-C14:0) [extracellular space] => Tetradecanoate (n-C14:0) [periplasm] | several | - | WP_076374149.1 | -
Tetradecenoate transport via facilitated irreversible diffusion (extracellular to periplasm) | Tetradecenoate (n-C14:1) [extracellular space] => Tetradecenoate (n-C14:1) [periplasm] | several | - | WP_076374149.1 | -
Novobiocin transport via diffusion (extracellular to periplasm) | Novobiocin [extracellular space] <=> Novobiocin [periplasm] | several | - | none (spontaneous) | -
Novobiocin transport via TolC system | H+ [periplasm] + Novobiocin [periplasm] => H+ [cytosol] + Novobiocin [extracellular space] | several | - | WP_076369354.1 and WP_076373429.1 and WP_076376720.1 | -
Rifampin transport via diffusion (extracellular to periplasm) | Rifampin [extracellular space] <=> Rifampin [periplasm] | several | - | none (spontaneous) | -
Rifampin transport via TolC system | H+ [periplasm] + Rifampin [periplasm] => H+ [cytosol] + Rifampin [extracellular space] | several | - | WP_076369354.1 and WP_076373429.1 and WP_076376720.1 | -

Genes: WP_076374868.1, WP_076373363.1, WP_076373899.1, WP_076371196.1, WP_076374149.1, WP_076373946.1, WP_076369354.1, WP_076373429.1, WP_076376720.1

Subsystem: Transport, Outer Membrane